Isopentenyl diphosphate biosynthesis via DXP pathway in Moellerella wisconsensis ATCC 35017

Class: Isoprenoid biosynthesis. Proteins placed by automatic annotation (unreviewed entries).

Sub-pathway: isopentenyl diphosphate from 1-deoxy-D-xylulose 5-phosphate
Step 1 of 6: 1-deoxy-D-xylulose-5-phosphate reductoisomerase (EC 1.1.1.267). Genes: dxr (M992_0051, A0A0N0Z9M5)
  2-C-methyl-D-erythritol 4-phosphate + NADP(+) = 1-deoxy-D-xylulose 5-phosphate + NADPH + H(+) [RHEA:13717]
Step 2 of 6: 2-C-methyl-D-erythritol 4-phosphate cytidylyltransferase (EC 2.7.7.60). Genes: ispD (M992_0009, A0A0N0ICA2)
  2-C-methyl-D-erythritol 4-phosphate + CTP + H(+) = 4-CDP-2-C-methyl-D-erythritol + diphosphate [RHEA:13429]
Step 3 of 6: 4-(cytidine 5'-diphospho)-2-C-methyl-D-erythritol kinase (EC 2.7.1.148). Genes: ispE (M992_2072, A0A0N0Z8R4)
  4-CDP-2-C-methyl-D-erythritol + ATP = 4-CDP-2-C-methyl-D-erythritol 2-phosphate + ADP + H(+) [RHEA:18437]
Step 4 of 6: 2-C-methyl-D-erythritol 2,4-cyclodiphosphate synthase (EC 4.6.1.12). Genes: ispF (M992_0008, A0A0N0Z9T6)
  4-CDP-2-C-methyl-D-erythritol 2-phosphate = 2-C-methyl-D-erythritol 2,4-cyclic diphosphate + CMP [RHEA:23864]
Step 5 of 6: (E)-4-hydroxy-3-methylbut-2-enyl-diphosphate synthase (flavodoxin) (EC 1.17.7.3). Genes: ispG (M992_1525, A0A0N0Z807)
  (2E)-4-hydroxy-3-methylbut-2-enyl diphosphate + oxidized [flavodoxin] + H2O + 2 H(+) = 2-C-methyl-D-erythritol 2,4-cyclic diphosphate + reduced [flavodoxin] [RHEA:43604]
Step 6 of 6: 4-hydroxy-3-methylbut-2-enyl diphosphate reductase (EC 1.17.7.4). Genes: ispH (M992_1052, A0A0N0IBA7)
  isopentenyl diphosphate + 2 oxidized [2Fe-2S]-[ferredoxin] + H2O = (2E)-4-hydroxy-3-methylbut-2-enyl diphosphate + 2 reduced [2Fe-2S]-[ferredoxin] + 2 H(+) [RHEA:24488]
  dimethylallyl diphosphate + 2 oxidized [2Fe-2S]-[ferredoxin] + H2O = (2E)-4-hydroxy-3-methylbut-2-enyl diphosphate + 2 reduced [2Fe-2S]-[ferredoxin] + 2 H(+) [RHEA:24825]
